Organism: Halorubrum distributum JCM 9100. Proteins placed by automatic annotation (unreviewed entries).

Sub-pathway: CTP from cytidine
Step 1 of 3: uridine/cytidine kinase (EC 2.7.1.48). Genes: udk (C465_11778, M0EKW8)
  cytidine + ATP = CMP + ADP + H(+) [RHEA:24674]
  uridine + ATP = UMP + ADP + H(+) [RHEA:16825]

Pathway: CTP biosynthesis via salvage pathway (pyrimidine metabolism) in Halorubrum distributum JCM 9100.
